# Ascorbate and aldarate metabolism - Yersinia pestis CO92 (biovar Orientalis)
KEGG pathway ype00053
Organism: Yersinia pestis CO92 (biovar Orientalis) (Prokaryotes > Bacteria > Enterobacteria > Yersinia)
Projected from a reference pathway through KEGG orthologs, so not all of it need apply to this organism.
Class: Metabolism > Carbohydrate metabolism

Reactions
  UDP-glucose => UDP-glucuronate. UDP-glucose + H2O + 2 NAD+ <=> UDP-glucuronate + 2 NADH + 2 H+ (R00286, EC 1.1.1.22). Catalysed by UDPglucose 6-dehydrogenase: YPO2174.
  Ascorbate => L-Ascorbate 6-phosphate. Protein N(pi)-phospho-L-histidine + Ascorbate <=> Protein histidine + L-Ascorbate 6-phosphate (R07671, EC 2.7.1.194). Catalysed by ascorbate PTS system EIIA or EIIAB component: YPO2569; ascorbate PTS system EIIC component: YPO2782.
  L-Xylulose 5-phosphate => L-Ribulose 5-phosphate. L-Ribulose 5-phosphate <=> L-Xylulose 5-phosphate (R03244, EC 5.1.3.22). Catalysed by L-ribulose-5-phosphate 3-epimerase: sgbU (YPO3333).
  L-Ribulose 5-phosphate <=> D-Xylulose 5-phosphate (R05850, EC 5.1.3.4). Catalysed by L-ribulose-5-phosphate 4-epimerase: araD (YPO3326), araD (YPO2230).
  3-Dehydro-L-gulonate => 3-Dehydro-L-gulonate 6-phosphate. 3-Dehydro-L-gulonate + ATP <=> 3-Dehydro-L-gulonate 6-phosphate + ADP (R07127, EC 2.7.1.53). Catalysed by L-xylulokinase: lyx (YPO3334).

Compounds on the reference map, across all species
Pyruvate; 2-Oxoglutarate; UDP-glucose; Ascorbate; GDP-mannose; myo-Inositol; UDP-glucuronate; D-Glucuronate; D-Arabinose; D-Xylulose 5-phosphate; L-Arabinose; D-Galacturonate; 2,5-Dioxopentanoate; L-Arabinonate; D-Tagaturonate; UDP-D-galacturonate; 3-Dehydro-L-gulonate; D-Arabinono-1,4-lactone; 5-Dehydro-4-deoxy-D-glucarate; 2-Dehydro-3-deoxy-L-arabinonate; L-Gulonate; D-Glucarate; D-Arabinonate; D-Galactarate; L-Gulono-1,4-lactone; Monodehydroascorbate; L-Ribulose 5-phosphate; L-Arabinono-1,4-lactone; L-Galactono-1,4-lactone; 2-Hydroxy-3-oxopropanoate; Threonate; L-Galactose; GDP-L-galactose; D-Glucuronolactone; beta-D-Glucuronoside; 3-Dehydro-L-threonate; L-xylo-Hexulonolactone; L-Xylulose 5-phosphate; 2-Dehydro-3-deoxy-D-xylonate; 2-Dehydro-3-deoxy-D-glucarate; 1-Phospho-alpha-D-galacturonate; (4R,5S)-4,5,6-Trihydroxy-2,3-dioxohexanoate; D-Glucuronate 1-phosphate; L-Xylonate; L-Lyxonate; Dehydroascorbate; Dehydro-D-arabinono-1,4-lactone; 3-Dehydro-L-gulonate 6-phosphate; L-Gulose; L-Gulose 1-phosphate; GDP-L-gulose; beta-L-Galactose 1-phosphate; L-Galactonate; L-Ascorbate 6-phosphate; D-Galactaro-1,5-lactone; D-Galactaro-1,4-lactone; L-Galactono-1,5-lactone

Related pathways
  Citrate cycle (TCA cycle); Pentose and glucuronate interconversions; Fructose and mannose metabolism; Amino sugar and nucleotide sugar metabolism; Glyoxylate and dicarboxylate metabolism
